Organism: Asparagus officinalis
Source: MapMan bin assignment (PLAZA 5.0)

Genes assigned to this bin (1):
- evm.TU.AsparagusV1_05.1825.V1.1

MapMan bin: External stimuli response > pathogen > effector-triggered immunity (ETI) network > RIN4-RPM1 immune signalling > RIN4-regulatory factor (GCN4)
Identifier: 26.9.2.2.4
Parent bin: External stimuli response > pathogen > effector-triggered immunity (ETI) network > RIN4-RPM1 immune signalling
